Siroheme biosynthesis in Aquimarina atlantica

Class: Porphyrin-containing compound metabolism. Proteins placed by automatic annotation (unreviewed entries).

Sub-pathway: sirohydrochlorin from precorrin-2
Step 1 of 1: precorrin-2 dehydrogenase (EC 1.3.1.76). Genes: ATO12_12275 (A0A023BX88)
  precorrin-2 + NAD(+) = sirohydrochlorin + NADH + 2 H(+) [RHEA:15613]
